Pathway: Cysteine and methionine metabolism - Uncultured Sphingopyxis sp. UC10
KEGG pathway sphu00270
Organism: Uncultured Sphingopyxis sp. UC10 (Prokaryotes > Bacteria > Alphaproteobacteria > Sphingopyxis)
The steps and any description are KEGG's general ones. This genome's genes are matched to them by orthology.
Class: Metabolism > Amino acid metabolism

Cysteine biosynthesis, serine => cysteine (module M00021, complete in this genome)
Step 1: L-Serine <=> O-Acetyl-L-serine. L-Serine + Acetyl-CoA <=> O-Acetyl-L-serine + CoA (R00586, EC 2.3.1.30). Catalysed by serine O-acetyltransferase: SPPYR_3007, cysE (SPPYR_2211).
Step 2: O-Acetyl-L-serine + Hydrogen sulfide => L-Cysteine. O-Acetyl-L-serine + Hydrogen sulfide <=> L-Cysteine + Acetate (R00897, EC 2.5.1.47). Catalysed by cysteine synthase: cysB (SPPYR_0898), cysK (SPPYR_1994).

Methionine biosynthesis, aspartate => homoserine => methionine (module M00017, partly present)
Step 1: L-Aspartate => 4-Phospho-L-aspartate. ATP + L-Aspartate <=> ADP + 4-Phospho-L-aspartate (R00480, EC 2.7.2.4). Catalysed by aspartate kinase: SPPYR_3380, lysC (SPPYR_0608).
Step 2: 4-Phospho-L-aspartate => L-Aspartate 4-semialdehyde. L-Aspartate 4-semialdehyde + Orthophosphate + NADP+ <=> 4-Phospho-L-aspartate + NADPH + H+ (R02291, EC 1.2.1.11). Catalysed by aspartate-semialdehyde dehydrogenase: asd (SPPYR_0155).
Step 3: L-Aspartate 4-semialdehyde <=> L-Homoserine. Reaction R01773 or R01775. No gene is listed for this step.
Step 4: L-Homoserine <=> O-Succinyl-L-homoserine. Succinyl-CoA + L-Homoserine <=> CoA + O-Succinyl-L-homoserine (R01777, EC 2.3.1.46). Catalysed by homoserine O-acetyltransferase/O-succinyltransferase: SPPYR_3595.
Step 5: O-Succinyl-L-homoserine => L-Cystathionine. Reaction R03260. No gene is listed for this step.
Step 6: From the product of step 3: L-Homoserine => O-Phospho-L-homoserine. Reaction R01771. No gene is listed for this step.
Step 7: O-Phospho-L-homoserine => L-Cystathionine. Reaction R13363. No gene is listed for this step.
Step 8: L-Cystathionine => L-Homocysteine. L-Cystathionine + H2O <=> L-Homocysteine + Ammonia + Pyruvate (R01286, EC 4.4.1.13). Catalysed by cysteine-S-conjugate beta-lyase: metC (SPPYR_3224), metC (SPPYR_0705).
Step 9: L-Homocysteine => L-Methionine. 5-Methyltetrahydropteroyltri-L-glutamate + L-Homocysteine <=> Tetrahydropteroyltri-L-glutamate + L-Methionine (R04405, EC 2.1.1.14). Catalysed by 5-methyltetrahydropteroyltriglutamate--homocysteine methyltransferase: SPPYR_2429.

Methionine degradation (module M00035, partly present)
Step 1: L-Methionine => S-Adenosyl-L-methionine. Orthophosphate + Diphosphate + S-Adenosyl-L-methionine <=> ATP + L-Methionine + H2O (R00177, EC 2.5.1.6). Catalysed by S-adenosylmethionine synthetase: metK (SPPYR_3149).
Step 2: S-Adenosyl-L-methionine => S-Adenosyl-L-homocysteine. Reaction R04858. No gene is listed for this step.
Step 3: S-Adenosyl-L-homocysteine => L-Homocysteine. S-Adenosyl-L-homocysteine + H2O <=> Adenosine + L-Homocysteine (R00192, EC 3.13.2.1). Catalysed by adenosylhomocysteinase: ahcY (SPPYR_0161).
Step 4: L-Serine + L-Homocysteine => L-Cystathionine. Reaction R01290. No gene is listed for this step.

Further reactions
* S-Adenosylmethioninamine => 5'-Methylthioadenosine. S-Adenosylmethioninamine + Putrescine <=> 5'-Methylthioadenosine + Spermidine (R01920, EC 2.5.1.16). Catalysed by spermidine synthase: SPPYR_3943.
* 5'-Methylthioadenosine => 5-Methylthio-D-ribose. 5'-Methylthioadenosine + H2O <=> Adenine + 5-Methylthio-D-ribose (R01401, EC 3.2.2.9). Catalysed by adenosylhomocysteine nucleosidase: SPPYR_0034.
* 5'-Methylthioadenosine => S-Methyl-5-thio-D-ribose 1-phosphate. 5'-Methylthioadenosine + Orthophosphate <=> Adenine + S-Methyl-5-thio-D-ribose 1-phosphate (R01402, EC 2.4.2.28). Catalysed by purine-nucleoside/S-methyl-5'-thioadenosine phosphorylase / adenosine deaminase: SPPYR_2663.
* 4-Methylthio-2-oxobutanoic acid => L-Methionine. 4-Methylthio-2-oxobutanoic acid + L-Glutamate <=> L-Methionine + 2-Oxoglutarate (R07396, EC 2.6.1.57). Catalysed by aromatic-amino-acid transaminase: tatA (SPPYR_0715).
* S-Adenosyl-L-homocysteine => S-Ribosyl-L-homocysteine. S-Adenosyl-L-homocysteine + H2O <=> S-Ribosyl-L-homocysteine + Adenine (R00194, EC 3.2.2.9). Catalysed by adenosylhomocysteine nucleosidase: SPPYR_0034.
* L-Methionine => Methanethiol. L-Methionine + H2O <=> Methanethiol + Ammonia + 2-Oxobutanoate (R00654, EC 4.4.1.11). Catalysed by methionine-gamma-lyase: SPPYR_2665.
* Methanethiol => L-Methionine. O-Acetyl-L-homoserine + Methanethiol <=> L-Methionine + Acetate (R00651, EC 2.5.1.49). Catalysed by O-acetylhomoserine (thiol)-lyase: SPPYR_1886.
* L-Homoserine => O-Acetyl-L-homoserine. Acetyl-CoA + L-Homoserine <=> CoA + O-Acetyl-L-homoserine (R01776, EC 2.3.1.31). Catalysed by homoserine O-acetyltransferase/O-succinyltransferase: SPPYR_3595.
* O-Acetyl-L-homoserine => L-Homocysteine. O-Acetyl-L-homoserine + Hydrogen sulfide <=> L-Homocysteine + Acetate (R01287, EC 2.5.1.49). Catalysed by O-acetylhomoserine (thiol)-lyase: SPPYR_1886.
* O-Acetyl-L-homoserine => L-Homocysteine. O-Acetyl-L-homoserine + Thiosulfate + Thioredoxin + H+ <=> L-Homocysteine + Sulfite + Thioredoxin disulfide + Acetate (R02026). Catalysed by O-acetylhomoserine (thiol)-lyase: SPPYR_1886.
* 2-Oxobutanoate <=> (S)-2-Aminobutanoate. (S)-2-Aminobutanoate + 2-Oxoglutarate <=> 2-Oxobutanoate + L-Glutamate (R10991, EC 2.6.1.42). Catalysed by branched-chain amino acid aminotransferase: ilvE (SPPYR_2961).
* (S)-2-Aminobutanoate => gamma-L-Glutamyl-L-2-aminobutyrate. ATP + L-Glutamate + (S)-2-Aminobutanoate <=> ADP + Orthophosphate + gamma-L-Glutamyl-L-2-aminobutyrate (R10993, EC 6.3.2.2). Catalysed by glutamate---cysteine ligase: GSH (SPPYR_0291).
* gamma-L-Glutamyl-L-2-aminobutyrate => Ophthalmate. ATP + gamma-L-Glutamyl-L-2-aminobutyrate + Glycine <=> ADP + Orthophosphate + Ophthalmate (R10994, EC 6.3.2.3). Catalysed by glutathione synthase: gshB (SPPYR_2471).
* O-Succinyl-L-homoserine => L-Homocysteine. O-Succinyl-L-homoserine + Hydrogen sulfide <=> L-Homocysteine + Succinate (R01288, EC 2.5.1.-). Catalysed by O-succinylhomoserine sulfhydrylase: metZ (SPPYR_1725).
* L-Cysteine <=> Pyruvate. L-Cysteine + H2O <=> Hydrogen sulfide + Pyruvate + Ammonia (R00782, EC 4.4.1.13). Catalysed by cysteine-S-conjugate beta-lyase: metC.
* 3-Sulfino-L-alanine => 3-Sulfinylpyruvate. 3-Sulfino-L-alanine + 2-Oxoglutarate <=> 3-Sulfinylpyruvate + L-Glutamate (R02619, EC 2.6.1.1). Catalysed by aspartate aminotransferase: aatA (SPPYR_0212).
* Mercaptopyruvate => Pyruvate. Mercaptopyruvate + Thioredoxin <=> Hydrogen sulfide + Pyruvate + Thioredoxin disulfide (R03105, EC 2.8.1.2). Catalysed by thiosulfate/3-mercaptopyruvate sulfurtransferase: Mpst (SPPYR_3225).
* L-Cysteine <=> Mercaptopyruvate. L-Cysteine + 2-Oxoglutarate <=> Mercaptopyruvate + Glutamate (R00896, EC 2.6.1.1). Catalysed by aspartate aminotransferase: aatA.
* L-Cysteate <=> 3-Sulfopyruvate. L-Cysteate + 2-Oxoglutarate <=> 3-Sulfopyruvate + L-Glutamate (R02433, EC 2.6.1.1). Catalysed by aspartate aminotransferase: aatA.
* L-Cystine => Thiocysteine. L-Cystine + H2O <=> Pyruvate + Ammonia + Thiocysteine (R02408, EC 4.4.1.13). Catalysed by cysteine-S-conjugate beta-lyase: metC.
* L-Serine => Dehydroalanine. L-Serine <=> Dehydroalanine + H2O (R00590, EC 4.3.1.17). Catalysed by L-serine dehydratase: tdcG (SPPYR_3044).
* O-Phospho-L-serine <=> 3-Phosphonooxypyruvate. O-Phospho-L-serine + 2-Oxoglutarate <=> 3-Phosphonooxypyruvate + L-Glutamate (R04173, EC 2.6.1.52). Catalysed by phosphoserine aminotransferase: serC (SPPYR_2630).
* 3-Phosphonooxypyruvate <=> 3-Phospho-D-glycerate. 3-Phospho-D-glycerate + NAD+ <=> 3-Phosphonooxypyruvate + NADH + H+ (R01513, EC 1.1.1.95). Catalysed by D-3-phosphoglycerate dehydrogenase / 2-oxoglutarate reductase: serA (SPPYR_2631).
* O-Phospho-L-serine => L-Cysteine. O-Phospho-L-serine + Hydrogen sulfide <=> L-Cysteine + Orthophosphate (R07274, EC 2.5.1.47). Catalysed by cysteine synthase: cysB, cysK.
* L-Methionine S-oxide => L-Methionine. L-Methionine + Thioredoxin disulfide + H2O <=> L-Methionine S-oxide + Thioredoxin (R02025, EC 1.8.4.14). Catalysed by L-methionine (R)-S-oxide reductase: msrC (SPPYR_2527).
* (2R)-3-Sulfolactate <=> 3-Sulfopyruvate. (2R)-3-Sulfolactate + NAD+ <=> 3-Sulfopyruvate + NADH + H+ (R07136, EC 1.1.1.37). Catalysed by malate dehydrogenase: mdh (SPPYR_2758).

Modules complete in this genome
* Cysteine biosynthesis, serine => cysteine (M00021)
